Dolichyl-diphosphooligosaccharide biosynthesis

Organism: Lactuca sativa
Source: Plant Reactome R-LSA-1119573; GO: oligosaccharide biosynthetic process (GO:0009312)

Inferred computationally, by protein orthology, from the curated rice pathway; names of forms and residue numbers follow that pathway's proteins.

Parent pathway: Carbohydrate metabolism

Steps, following the curated links (steps without a link are placed after those that make their inputs):

1. mannosyl-(N-acetylglucosaminyl)2-diphosphodolichol+GDP-D-mannose->(mannosyl)2-(N-acetylglucosaminyl)2-diphosphodolichol+GDP
mannosyl-(N-acetylglucosaminyl)2-diphosphodolichol + GDP-Man => (mannosyl)2-(N-acetylglucosaminyl)2-diphosphodolichol + GDP
Location: cytosol
Catalyst: Mannosyltransferase II, GDP-Man:Man(1)GlcNAc(2)-PP-Dol alpha-1,3-mannosyltransferase activity (EC 2.4.1.132)
Where:
  GDP-Man = GDP-alpha-D-mannose(2-)
  Mannosyltransferase II = any of gene-LSAT_9X118221, gene-LSAT_7X51941
Followed by: step 2

2. (mannosyl)2-(N-acetylglucosaminyl)2-diphosphodolichol+GDP-D-mannose->(mannosyl)3-(N-acetylglucosaminyl)2-diphosphodolichol+GDP
(mannosyl)2-(N-acetylglucosaminyl)2-diphosphodolichol + GDP-Man => (mannosyl)3-(N-acetylglucosaminyl)2-diphosphodolichol + GDP
Location: cytosol
Catalyst: Mannosyltransferase II

3. (mannosyl)6-(N-acetylglucosaminyl)2-diphosphodolichol+dolichyl beta-D-mannosyl phosphate->(mannosyl)7-(N-acetylglucosaminyl)2-diphosphodolichol+dolichyl-phosphate
(mannosyl)6-(N-acetylglucosaminyl)2-diphosphodolichol + dolichyl beta-D-mannosyl phosphate => (mannosyl)7-(N-acetylglucosaminyl)2-diphosphodolichol + dolichyl-phosphate
Location: cytosol
Catalyst: Mannosyltransferase II

4. (mannosyl)8-(N-acetylglucosaminyl)2-diphosphodolichol+dolichyl beta-D-mannosyl phosphate->(mannosyl)9-(N-acetylglucosaminyl)2-diphosphodolichol+dolichyl-phosphate
(mannosyl)8-(N-acetylglucosaminyl)2-diphosphodolichol + dolichyl beta-D-mannosyl phosphate => (mannosyl)9-(N-acetylglucosaminyl)2-diphosphodolichol + dolichyl-phosphate
Location: cytosol
Catalyst: Mannosyltransferase II

5. UDP-N-acetylglucosamine--dolichyl-phosphate N-acetylglucosaminephosphotransferase
dolichyl-phosphate + UDP-GlcNAc => N-acetylglucosaminyl-diphosphodolichol + UMP
Location: cytosol
Catalyst: gene-LSAT_6X15201, UDP-N-acetylglucosamine-dolichyl-phosphate N-acetylglucosaminephosphotransferase activity (EC 2.7.8.15)
Where:
  UDP-GlcNAc = UDP-N-acetyl-alpha-D-glucosamine(2-)
  UMP = uridine 5'-monophosphate(2-)

Participating genes (3): gene-LSAT_6X15201, gene-LSAT_7X51941, gene-LSAT_9X118221